Organism: Aliiroseovarius crassostreae S044, genome GCF_025137635.1 (Alphaproteobacteria); 1 of 6 orthologous groups of one pathway present.

- ZliS, Type X secretion system component, combines lysozyme-like N-acetylmuramidase GH108 and peptidoglycan hydrolase domains (COG3926): K3J57_RS09080 (WP_259795481.1, 203 aa)
Not found in this genome: ChiW (COG6077), ChiX (COG6078), ChiY (COG6079), ChiZ (COG6080), LydA (COG6081)

Pathway or system: Type X secretion system.
